Thiamine diphosphate biosynthesis in Brachyspira suanatina

Class: Cofactor biosynthesis. Proteins placed by automatic annotation (unreviewed entries).

Sub-pathway: 4-methyl-5-(2-phosphoethyl)-thiazole from 5-(2-hydroxyethyl)-4-methylthiazole
Step 1 of 1: hydroxyethylthiazole kinase (EC 2.7.1.50). Genes: thiM (BRSU_0851, A0A0G4K5K9)
  5-(2-hydroxyethyl)-4-methylthiazole + ATP = 4-methyl-5-(2-phosphooxyethyl)-thiazole + ADP + H(+) [RHEA:24212]

Sub-pathway: thiamine phosphate from 4-amino-2-methyl-5-diphosphomethylpyrimidine and 4-methyl-5-(2-phosphoethyl)-thiazole
Step 1 of 1: thiamine phosphate synthase (EC 2.5.1.3). Genes: thiE (BRSU_2296, A0A0G4K9A8)
  2-[(2R,5Z)-2-carboxy-4-methylthiazol-5(2H)-ylidene]ethyl phosphate + 4-amino-2-methyl-5-(diphosphooxymethyl)pyrimidine + 2 H(+) = thiamine phosphate + CO2 + diphosphate [RHEA:47844]
  2-(2-carboxy-4-methylthiazol-5-yl)ethyl phosphate + 4-amino-2-methyl-5-(diphosphooxymethyl)pyrimidine + 2 H(+) = thiamine phosphate + CO2 + diphosphate [RHEA:47848]
  4-methyl-5-(2-phosphooxyethyl)-thiazole + 4-amino-2-methyl-5-(diphosphooxymethyl)pyrimidine + H(+) = thiamine phosphate + diphosphate [RHEA:22328]

Sub-pathway: thiamine diphosphate from thiamine phosphate
Step 1 of 1: thiamine-phosphate kinase (EC 2.7.4.16). Genes: thiL (BRSU_2476, A0A0G4K9V0)
  thiamine phosphate + ATP = thiamine diphosphate + ADP [RHEA:15913]
